Organism: Zoysia japonica ssp. nagirizaki
Source: MapMan bin assignment (PLAZA 5.0)

Genes assigned to this bin (2):
- Zjn_sc00051.1.g00050.1.sm.mkhc
- Zjn_sc00030.1.g01370.1.sm.mkhc

MapMan bin: Secondary metabolism > terpenoids > carotenoid biosynthesis > carotenes > zeta-carotene desaturase (ZDS)
Identifier: 9.1.6.1.4
Parent bin: Secondary metabolism > terpenoids > carotenoid biosynthesis > carotenes
